A KEGG organism pathway
Organism: Sphingobium sp. TKS (Prokaryotes > Bacteria > Alphaproteobacteria > Sphingobium)
The steps and any description are KEGG's general ones. This genome's genes are matched to them by orthology.

[Reactions]
3-Hydroxy-3-(4-methylpent-3-en-1-yl)glutaryl-CoA => 7-Methyl-3-oxo-6-octenoyl-CoA. 3-Hydroxy-3-(4-methylpent-3-en-1-yl)glutaryl-CoA <=> 7-Methyl-3-oxo-6-octenoyl-CoA + Acetate (R08090, EC 4.1.3.4). Catalysed by hydroxymethylglutaryl-CoA lyase: K426_17095, K426_28445.
7-Methyl-3-oxo-6-octenoyl-CoA => 5-Methylhex-4-enoyl-CoA. 7-Methyl-3-oxo-6-octenoyl-CoA + CoA <=> 5-Methylhex-4-enoyl-CoA + Acetyl-CoA (R08091, EC 2.3.1.16). Catalysed by acetyl-CoA acyltransferase: K426_12265, K426_25009.
(2E)-5-Methylhexa-2,4-dienoyl-CoA => 3-Hydroxy-5-methylhex-4-enoyl-CoA. (2E)-5-Methylhexa-2,4-dienoyl-CoA + H2O <=> 3-Hydroxy-5-methylhex-4-enoyl-CoA (R08093, EC 4.2.1.17). Catalysed by enoyl-CoA hydratase: K426_14135; 3-hydroxyacyl-CoA dehydrogenase / enoyl-CoA hydratase / 3-hydroxybutyryl-CoA epimerase: K426_14165, K426_23904.
3-Hydroxy-5-methylhex-4-enoyl-CoA => 5-Methyl-3-oxo-4-hexenoyl-CoA. 3-Hydroxy-5-methylhex-4-enoyl-CoA + NAD+ <=> 5-Methyl-3-oxo-4-hexenoyl-CoA + NADH + H+ (R08094, EC 1.1.1.35). Catalysed by 3-hydroxyacyl-CoA dehydrogenase / enoyl-CoA hydratase / 3-hydroxybutyryl-CoA epimerase: K426_14165, K426_23904.
5-Methyl-3-oxo-4-hexenoyl-CoA => 3-Methylcrotonyl-CoA. 5-Methyl-3-oxo-4-hexenoyl-CoA + CoA <=> 3-Methylcrotonyl-CoA + Acetyl-CoA (R08095, EC 2.3.1.16). Catalysed by acetyl-CoA acyltransferase: K426_12265, K426_25009.
(+)-exo-5-Hydroxycamphor => (+)-Bornane-2,5-dione. (+)-exo-5-Hydroxycamphor + NAD+ <=> (+)-Bornane-2,5-dione + NADH + H+ (R10021, EC 1.1.1.327). Catalysed by 5-exo-hydroxycamphor dehydrogenase: K426_23064.
cis-2-Methyl-5-isopropylhexa-2,5-dienoyl-CoA => 3-Hydroxy-2,6-dimethyl-5-methylene-heptanoyl-CoA. cis-2-Methyl-5-isopropylhexa-2,5-dienoyl-CoA + H2O <=> 3-Hydroxy-2,6-dimethyl-5-methylene-heptanoyl-CoA (R06411, EC 4.2.1.17). Catalysed by enoyl-CoA hydratase: K426_14135; 3-hydroxyacyl-CoA dehydrogenase / enoyl-CoA hydratase / 3-hydroxybutyryl-CoA epimerase: K426_14165, K426_23904.
trans-2-Methyl-5-isopropylhexa-2,5-dienoyl-CoA => 3-Hydroxy-2,6-dimethyl-5-methylene-heptanoyl-CoA. trans-2-Methyl-5-isopropylhexa-2,5-dienoyl-CoA + H2O <=> 3-Hydroxy-2,6-dimethyl-5-methylene-heptanoyl-CoA (R06412, EC 4.2.1.17). Catalysed by enoyl-CoA hydratase: K426_14135; 3-hydroxyacyl-CoA dehydrogenase / enoyl-CoA hydratase / 3-hydroxybutyryl-CoA epimerase: K426_14165, K426_23904.
(-)-3-exo-Hydroxycamphor => (-)-Bornane-2,5-dione. (-)-3-exo-Hydroxycamphor + NAD+ <=> (-)-Bornane-2,5-dione + NADH + H+ (R13093, EC 1.1.1.327). Catalysed by 5-exo-hydroxycamphor dehydrogenase: K426_23064.
(-)-Bornane-2,5-dione => (-)-5-Oxo-1,2-campholide. (-)-Bornane-2,5-dione + Reduced FMN + Oxygen <=> (-)-5-Oxo-1,2-campholide + FMN + H2O (R12149, EC 1.14.14.155). Catalysed by 3,6-diketocamphane 1,6-monooxygenase: K426_23019.

The pathway described above: Pinene, camphor and geraniol degradation - Sphingobium sp. TKS
KEGG pathway spht00907
Class: Metabolism > Metabolism of terpenoids and polyketides
